Pyruvate fermentation to lactate in Vagococcus fluvialis

Class: Fermentation. Proteins placed by automatic annotation (unreviewed entries).

Sub-pathway: (S)-lactate from pyruvate
Step 1 of 1: L-lactate dehydrogenase (EC 1.1.1.27). Genes: ldh (CBF32_13060, A0A369AL99)
  (S)-lactate + NAD(+) = pyruvate + NADH + H(+) [RHEA:23444]
